One subsystem of AGORA2 Muribaculum intestinale YL27, a genome-scale metabolic model of Muribaculum intestinale YL27, version 2.01: 5 reactions and 8 genes.
Reactions are grouped by the subsystem they have in other AGORA2 strains.

- D-Glutamate ⇌ L-glutamate in the cytoplasm. glutamate racemase (EC 5.1.1.3), encoded by ADH68_RS04285.
- ATP + L-glutamate + Ammonium → ADP + L-glutamine + H+ + phosphate in the cytoplasm. Glutamine Synthetase (EC 6.3.1.2), encoded by ADH68_RS10150.
- L-glutamine + H2O → L-glutamate + Ammonium in the cytoplasm. glutaminase (EC 1.4.1.13, 1.4.7.1, 3.5.1.2, 3.5.1.38, 4.3.3.6, 6.3.4.2, 6.3.5.2, 6.3.5.4, 6.3.5.5), encoded by ADH68_RS07800.
- L-glutamate + H2O + NADP+ ⇌ 2-Oxoglutarate + H+ + NADPH + Ammonium in the cytoplasm. glutamate dehydrogenase (NADP) (EC 1.4.1.4), encoded by ADH68_RS02660 or ADH68_RS09940.
- 2 L-glutamate + NADP+ ⇌ 2-Oxoglutarate + L-glutamine + H+ + NADPH in the cytoplasm. L-Glutamate:NADP+ oxidoreductase (transaminating) (EC 1.4.1.13), encoded by (ADH68_RS10140 or ADH68_RS08275) and ADH68_RS10145.

Genes: ADH68_RS10150, ADH68_RS02660, ADH68_RS09940, ADH68_RS07800, ADH68_RS10140, ADH68_RS08275, ADH68_RS10145, ADH68_RS04285

Subsystem: Glutamate metabolism